Glycosaminoglycan biosynthesis - keratan sulfate - Astur gentilis (Northern goshawk)
KEGG pathway agen00533
Organism: Astur gentilis (Northern goshawk) (Eukaryotes > Animals > Birds > Accipitriformes)
Genes are placed on KEGG's reference pathway by orthology. The organism may not use every step.
Only part of this genome's gene assignments is listed here.
Class: Metabolism > Glycan biosynthesis and metabolism

Keratan sulfate (KS) is a glycosaminoglycan with the basic disaccharide unit of N-acetyllactosamine, Gal(b1-4)GlcNAc(b1-3), with sulfate esters at C-6 of GlcNAc and Gal residues. There are two types of KS distinguished by the protein linkage: type I for N-linked via the N-glycan core structure and type II for O-linked via the O-glycan core 2 structure.

## Genes
FUT8 (126049371): alpha-(1,6)-fucosyltransferase isoform X1 [K00717; EC 2.4.1.68]
B3GNT2 (126038263): N-acetyllactosaminide beta-1,3-N-acetylglucosaminyltransferase 2 [K00741; EC 2.4.1.149]
ST3GAL1 (126047779): CMP-N-acetylneuraminate-beta-galactosamide- alpha-2,3-sialyltransferase 1 isoform X1 [K00780; EC 2.4.3.2, 2.4.3.4]
ST3GAL3 (126041789): CMP-N-acetylneuraminate-beta-1,4-galactoside alpha-2,3-sialyltransferase isoform X1 [K00781; EC 2.4.3.6]
CHST1 (126049289): carbohydrate sulfotransferase 1 [K01022; EC 2.8.2.21]
ST3GAL2 (126040370): CMP-N-acetylneuraminate-beta-galactosamide- alpha-2,3-sialyltransferase 2 isoform X1 [K03368; EC 2.4.3.2, 2.4.3.4]
CHST2 (126039573): carbohydrate 6-sulfotransferase 2 [K04745; EC 2.8.2.-]
CHST4 (126040415): carbohydrate 6-sulfotransferase 4 [K04746; EC 2.8.2.-]
B4GALT1 (126036022): beta-1,4-galactosyltransferase 1 [K07966; EC 2.4.1.22, 2.4.1.90, 2.4.1.38, 2.4.1.-]
B4GALT2 (126042125): beta-1,4-galactosyltransferase 2 [K07967; EC 2.4.1.22, 2.4.1.90, 2.4.1.38, 2.4.1.-]
B4GALT3 (126040781): beta-1,4-galactosyltransferase 3 isoform X1 [K07968; EC 2.4.1.90, 2.4.1.38, 2.4.1.-]
126048935: beta-1,4-galactosyltransferase 3-like isoform X1 [K07968; EC 2.4.1.90, 2.4.1.38, 2.4.1.-]
B4GALT4 (126048934): beta-1,4-galactosyltransferase 4 [K07969; EC 2.4.1.90, 2.4.1.275, 2.4.1.-]
B3GNT7 (126039855): beta-1,3-N-acetylglucosaminyltransferase 7 [K09664; EC 2.4.1.-]
126040414: carbohydrate sulfotransferase 5-like isoform X1 [K09671; EC 2.8.2.-]
